AGORA2 Enterobacter cloacae ERR2221117: Ascorbate and aldarate metabolism
Organism: Enterobacter cloacae ERR2221117
6 reactions and 5 genes.

- L-ascorbate-6-phosphate + H2O => 3-keto-L-gulonate-6-phosphate + H+ in the cytosol. L-ascorbate 6-phosphate lactonase (EC 3.1.1.-), encoded by ERR2221117.contigs.RAST.CDS.3438.
- D-Galactarate => 5-Dehydro-4-deoxy-D-glucarate + H2O in the cytosol. galactarate dehydratase (EC 4.2.1.42), encoded by ERR2221117.contigs.RAST.CDS.1920.
- 5-Dehydro-4-deoxy-D-glucarate => 2-Hydroxy-3-oxopropanoate + Pyruvate in the cytosol. 5-dehydro-4-deoxyglucarate aldolase (EC 4.1.2.20), encoded by ERR2221117.contigs.RAST.CDS.953 or ERR2221117.contigs.RAST.CDS.1922.
- 2-Hydroxy-3-oxopropanoate + Pyruvate <=> 2-Dehydro-3-deoxy-D-glucarate in the cytosol. 2-dehydro-3-deoxyglucarate aldolase (EC 4.1.2.20), encoded by ERR2221117.contigs.RAST.CDS.1922 or ERR2221117.contigs.RAST.CDS.953.
- D-glucarate(2-) => 5-Dehydro-4-deoxy-D-glucarate + H2O in the cytosol. glucarate dehydratase (EC 4.2.1.40), encoded by ERR2221117.contigs.RAST.CDS.2598.
- D-glucarate(2-) => 2-Dehydro-3-deoxy-D-glucarate + H2O in the cytosol. D-glucarate hydro-lyase (EC 4.2.1.40), encoded by ERR2221117.contigs.RAST.CDS.2598.

Genes: ERR2221117.contigs.RAST.CDS.1922, ERR2221117.contigs.RAST.CDS.953, ERR2221117.contigs.RAST.CDS.3438, ERR2221117.contigs.RAST.CDS.1920, ERR2221117.contigs.RAST.CDS.2598